Dioxin degradation - Bradyrhizobium icense
KEGG pathway bic00621
Organism: Bradyrhizobium icense (Prokaryotes > Bacteria > Alphaproteobacteria > Bradyrhizobium)
Projected from a reference pathway through KEGG orthologs, so not all of it need apply to this organism.
Class: Metabolism > Xenobiotics biodegradation and metabolism

Dioxins and dioxin-like compounds, including PCDDs, PCDFs and PCBs, are persistent organic pollutants (POPs) that are resistant to environmental degradation. However, POPs can be degraded by certain microorganisms with acquisition of a novel set of enzymes, such as biphenyl degradation by Paraburkholderia xenovorans LB400 involving four novel enzymes encoded in operon-like structures. DDT, another POP, and carbazol are also known to be degraded in similar pathways.

## Reactions
2-Hydroxy-2,4-pentadienoate => 4-Hydroxy-2-oxopentanoate. 2-Hydroxy-2,4-pentadienoate + H2O <=> 4-Hydroxy-2-oxopentanoate (R02601, EC 4.2.1.80). Catalysed by 2-keto-4-pentenoate hydratase: LMTR13_06465, LMTR13_30680.
4-Hydroxy-2-oxopentanoate => Pyruvate + Acetaldehyde. Acetaldehyde + Pyruvate <=> 4-Hydroxy-2-oxopentanoate (R00750, EC 4.1.3.39). Catalysed by 4-hydroxy 2-oxovalerate aldolase: LMTR13_06480.
Acetaldehyde => Acetyl-CoA. Acetaldehyde + CoA + NAD+ <=> Acetyl-CoA + NADH + H+ (R00228, EC 1.2.1.10). Catalysed by acetaldehyde dehydrogenase: LMTR13_06475.
2-Hydroxymuconate <=> gamma-Oxalocrotonate (R03966, EC 5.3.2.6). Catalysed by 4-oxalocrotonate tautomerase: LMTR13_05180, LMTR13_33080.
gamma-Oxalocrotonate => 2-Hydroxy-2,4-pentadienoate. gamma-Oxalocrotonate <=> 2-Hydroxy-2,4-pentadienoate + CO2 (R02602, EC 4.1.1.77). Catalysed by 2-oxo-3-hexenedioate decarboxylase: LMTR13_06470.
